# Solute transport > carrier-mediated transport > MFS superfamily > organic phosphate/glycerol-3-phosphate permease (G3P)

Organism: Anthoceros agrestis
Source: MapMan bin assignment (PLAZA 5.0)

Genes assigned to this bin (1):
- AagrBONN_evm.TU.Sc2ySwM_117.1564

Identifier: 24.2.2.8
Parent bin: Solute transport > carrier-mediated transport > MFS superfamily
